Menaquinone biosynthesis in Aggregatimonas sangjinii F202Z8

Genome GCF_005943945.1 (Bacteroidota); 8 of 12 orthologous groups present.

- MenF, Isochorismate synthase (COG1169; EC 5.4.4.2): FGM00_RS08745 (WP_138852537.1, 368 aa)
  chorismate = isochorismate
- MenD, 2-succinyl-5-enolpyruvyl-6-hydroxy-3-cyclohexene-1-carboxylate synthase (COG1165; EC 2.2.1.9): FGM00_RS08740 (WP_138852536.1, 589 aa)
  isochorismate + 2-oxoglutarate + H(+) = 5-enolpyruvoyl-6-hydroxy-2-succinyl-cyclohex-3-ene-1-carboxylate + CO2
- MenH, 2-succinyl-6-hydroxy-2,4-cyclohexadiene-1-carboxylate synthase (COG0596; EC 4.2.99.20): FGM00_RS02510 (WP_138851397.1, 254 aa), FGM00_RS04670 (WP_138851788.1, 303 aa), FGM00_RS04795 (WP_138851813.1, 279 aa), FGM00_RS04845 (WP_138851821.1, 286 aa), FGM00_RS07415 (WP_138852285.1, 314 aa), FGM00_RS10150 (WP_138852800.1, 276 aa), FGM00_RS12310 (WP_138853198.1, 261 aa), FGM00_RS13135 (WP_138853353.1, 279 aa), FGM00_RS13790 (WP_138853471.1, 257 aa), FGM00_RS17200 (WP_138854105.1, 346 aa), FGM00_RS17485 (WP_138854158.1, 281 aa)
  5-enolpyruvoyl-6-hydroxy-2-succinyl-cyclohex-3-ene-1-carboxylate = (1R,6R)-6-hydroxy-2-succinyl-cyclohexa-2,4-diene-1-carboxylate + pyruvate
- MenE/FadK, O-succinylbenzoic acid-CoA ligase (COG0318; EC 6.2.1.26): FGM00_RS08400 (WP_138852470.1, 516 aa), FGM00_RS08690 (WP_236262980.1, 358 aa)
  2-succinylbenzoate + ATP + CoA = 2-succinylbenzoyl-CoA + AMP + diphosphate
- MenB, 1,4-dihydroxy-2-naphthoyl-CoA synthase (COG0447; EC 4.1.3.36): FGM00_RS08075 (WP_138852408.1, 280 aa)
  2-succinylbenzoyl-CoA + H(+) = 1,4-dihydroxy-2-naphthoyl-CoA + H2O
- FadM, 1,4-dihydroxy-2-naphthoyl-CoA hydrolase (COG0824; EC 3.1.2.28): FGM00_RS08395 (WP_138852469.1, 156 aa), FGM00_RS08935 (WP_138852574.1, 131 aa), FGM00_RS09225 (WP_138852628.1, 132 aa), FGM00_RS15670 (WP_138853812.1, 145 aa)
  1,4-dihydroxy-2-naphthoyl-CoA + H2O = 1,4-dihydroxy-2-naphthoate + CoA + H(+)
- MenA, 1,4-dihydroxy-2-naphthoate polyprenyltransferase (COG1575; EC 2.5.1.74): FGM00_RS08720 (WP_138852532.1, 302 aa)
  an all-trans-polyprenyl diphosphate + 1,4-dihydroxy-2-naphthoate + H(+) = a 2-demethylmenaquinol + CO2 + diphosphate
- Add, 6-amino-6-deoxyfutalosine deaminase (COG1816; EC 3.5.4.40): FGM00_RS13185 (WP_236262779.1, 345 aa)
  6-amino-6-deoxyfutalosine + H2O + H(+) = futalosine + NH4(+)
Not found in this genome: MenC (COG1441), MqnA (COG1427), MtnN (COG0775), MqnD (COG2107)
